Sevir.3G358600 targets
Setaria viridis, PlantRegMap

Method: promoter motif matches that lie in conserved elements or pass the FunTFBS conservation filter

Targets with a functional binding site (FunTFBS) (42):
Sevir.2G273100, Sevir.2G136000, Sevir.5G386300, Sevir.4G187500, Sevir.2G075200, Sevir.1G316500, Sevir.5G121300, Sevir.9G385100, Sevir.3G219600, Sevir.8G254300, Sevir.5G203200, Sevir.2G314000, Sevir.7G176200, Sevir.7G082500, Sevir.2G325000, Sevir.9G262000, Sevir.9G105000, Sevir.5G399200, Sevir.9G075800, Sevir.2G252500, Sevir.2G387900, Sevir.2G380500, Sevir.1G349700, Sevir.2G367800, Sevir.9G033800,
Sevir.2G434900, Sevir.1G019500, Sevir.9G413300, Sevir.3G095300, Sevir.1G111000, Sevir.2G428700, Sevir.2G126100, Sevir.2G200400, Sevir.1G235600, Sevir.1G335800, Sevir.9G201000, Sevir.6G077600, Sevir.2G362400, Sevir.5G432200, Sevir.7G233700, Sevir.2G215400, Sevir.1G320800

Targets with a motif in a conserved element (119):
Sevir.1G258000 Sevir.7G144900 Sevir.6G197200 Sevir.2G443600 Sevir.7G233200 Sevir.6G147800 Sevir.9G517700 Sevir.9G540500 Sevir.7G015500 Sevir.1G291600 Sevir.8G030900 Sevir.2G411900 Sevir.4G208100 Sevir.9G439500 Sevir.2G064100 Sevir.1G313200 Sevir.1G180700 Sevir.3G232400 Sevir.7G198300 Sevir.5G376800 Sevir.2G182900 Sevir.7G118400 Sevir.5G231300 Sevir.9G419200 Sevir.9G230500
Sevir.7G213200 Sevir.5G381900 Sevir.5G401400 Sevir.2G091300 Sevir.9G463500 Sevir.3G386000 Sevir.4G192300 Sevir.9G314400 Sevir.3G016600 Sevir.3G115100 Sevir.3G309600 Sevir.9G412700 Sevir.5G389900 Sevir.9G411700 Sevir.7G291100 Sevir.2G296500 Sevir.4G153500 Sevir.3G341800 Sevir.1G053100 Sevir.9G549800 Sevir.5G044900 Sevir.9G389800 Sevir.9G222500 Sevir.9G477700 Sevir.9G151600
Sevir.5G118700 Sevir.5G021900 Sevir.2G408300 Sevir.9G042300 Sevir.7G204200 Sevir.9G067400 Sevir.1G257900 Sevir.7G215900 Sevir.1G371500 Sevir.7G249800 Sevir.4G082500 Sevir.2G442100 Sevir.2G406400 Sevir.1G293900 Sevir.5G300700 Sevir.9G537700 Sevir.5G376400 Sevir.3G027400 Sevir.2G270100 Sevir.5G382000 Sevir.2G332300 Sevir.2G362500 Sevir.1G300800 Sevir.6G104600 Sevir.2G056600
Sevir.1G013200 Sevir.9G549600 Sevir.2G204600 Sevir.1G367900 Sevir.2G367500 Sevir.2G071000 Sevir.7G244100 Sevir.2G382000 Sevir.3G147700 Sevir.9G337400 Sevir.2G270200 Sevir.1G064400 Sevir.8G158700 Sevir.5G263800 Sevir.7G242800 Sevir.5G135600 Sevir.2G311400 Sevir.3G303100 Sevir.3G022000 Sevir.6G029700 Sevir.3G082600 Sevir.4G293700 Sevir.5G412600 Sevir.9G540200 Sevir.1G073600
Sevir.9G536100 Sevir.5G299100 Sevir.7G238500 Sevir.1G298600 Sevir.1G226100 Sevir.7G204300 Sevir.5G246300 Sevir.5G389400 Sevir.8G007500 Sevir.6G158700 Sevir.3G357500 Sevir.2G381500 Sevir.1G111200 Sevir.1G374300 Sevir.7G085700 Sevir.5G141900 Sevir.9G537800 Sevir.3G128300 Sevir.3G222300
